Histidine metabolism in Cutibacterium acnes PA 21 1 L1
Subsystem of AGORA2 Cutibacterium acnes PA 21 1 L1, a genome-scale metabolic model of Cutibacterium acnes PA 21 1 L1, version 2.01. It holds 15 reactions and 17 genes.

- ATP + 5-Phospho-alpha-D-ribose 1-diphosphate -> Diphosphate + 1-(5-Phosphoribosyl)-ATP in the cytosol. ATP phosphoribosyltransferase (EC 2.4.2.17), encoded by Cutibacterium_acnes_PA_21_1_L1__.RAST.CDS.1524.
- Water + 1-(5-Phosphoribosyl)-ATP -> proton + Diphosphate + 1-(5-Phosphoribosyl)-AMP in the cytosol. phosphoribosyl-ATP pyrophosphatase (EC 3.6.1.31), encoded by Cutibacterium_acnes_PA_21_1_L1__.RAST.CDS.1525 and Cutibacterium_acnes_PA_21_1_L1__.RAST.CDS.1210.
- Water + 1-(5-Phosphoribosyl)-AMP -> 1-(5-Phosphoribosyl)-5-[(5-phosphoribosylamino)methylideneamino]imidazole-4-carboxamide in the cytosol. phosphoribosyl-AMP cyclohydrolase (EC 3.5.4.19), encoded by Cutibacterium_acnes_PA_21_1_L1__.RAST.CDS.1525 and Cutibacterium_acnes_PA_21_1_L1__.RAST.CDS.1210.
- 1-(5-Phosphoribosyl)-5-[(5-phosphoribosylamino)methylideneamino]imidazole-4-carboxamide <-> 5-[(5-phospho-1-deoxyribulos-1-ylamino)methylideneamino]-1-(5-phosphoribosyl)imidazole-4-carboxamide in the cytosol. 1-(5-phosphoribosyl)-5-[(5-phosphoribosylamino)methylideneamino)imidazole-4-carboxamide isomerase (EC 5.3.1.16), encoded by Cutibacterium_acnes_PA_21_1_L1__.RAST.CDS.1240.
- L-glutamine + 5-[(5-phospho-1-deoxyribulos-1-ylamino)methylideneamino]-1-(5-phosphoribosyl)imidazole-4-carboxamide -> 5-Amino-1-(5-Phospho-D-ribosyl)imidazole-4-carboxamide + D-erythro-1-(Imidazol-4-yl)glycerol 3-phosphate + L-glutamate + proton in the cytosol. Imidazole-glycerol-3-phosphate synthase (EC 2.4.2.-), encoded by Cutibacterium_acnes_PA_21_1_L1__.RAST.CDS.1239 and Cutibacterium_acnes_PA_21_1_L1__.RAST.CDS.1482.
- D-erythro-1-(Imidazol-4-yl)glycerol 3-phosphate -> Water + 3-(Imidazol-4-yl)-2-oxopropyl phosphate in the cytosol. imidazoleglycerol-phosphate dehydratase (EC 4.2.1.19), encoded by Cutibacterium_acnes_PA_21_1_L1__.RAST.CDS.1238.
- 2-Oxoglutarate + L-Histidinol phosphate <-> L-glutamate + 3-(Imidazol-4-yl)-2-oxopropyl phosphate in the cytosol. Histidinol-phosphate aminotransferase (EC 2.6.1.9), encoded by Cutibacterium_acnes_PA_21_1_L1__.RAST.CDS.1237 and Cutibacterium_acnes_PA_21_1_L1__.RAST.CDS.36.
- Water + N-Formyl-L-glutamate <-> Formate + L-glutamate in the cytosol. Nforglu[c] amidohydrolase (EC 3.5.1.68), encoded by Cutibacterium_acnes_PA_21_1_L1__.RAST.CDS.2294.
- Water + L-Histidinol phosphate -> L-Histidinol + hydrogenphosphate in the cytosol. histidinol-phosphatase (EC 3.1.3.15), encoded by Cutibacterium_acnes_PA_21_1_L1__.RAST.CDS.1357.
- L-Histidinol + Nicotinamide adenine dinucleotide <-> proton + L-Histidinal + Nicotinamide adenine dinucleotide - reduced in the cytosol. L-histidinol:NAD+ oxidoreductase, encoded by Cutibacterium_acnes_PA_21_1_L1__.RAST.CDS.1236.
- Water + L-Histidinal + Nicotinamide adenine dinucleotide -> 2 proton + L-histidine + Nicotinamide adenine dinucleotide - reduced in the cytosol. L-histidinal:NAD+ oxidoreductase, encoded by Cutibacterium_acnes_PA_21_1_L1__.RAST.CDS.1236.
- L-histidine -> Ammonium + Urocanate in the cytosol. Histidase (EC 4.3.1.3), encoded by Cutibacterium_acnes_PA_21_1_L1__.RAST.CDS.2297.
- Water + Urocanate -> 4-Imidazolone-5-propanoate in the cytosol. Urocanase (EC 4.2.1.49), encoded by Cutibacterium_acnes_PA_21_1_L1__.RAST.CDS.2292 or Cutibacterium_acnes_PA_21_1_L1__.RAST.CDS.2293.
- 4-Imidazolone-5-propanoate + Water -> N-Formimidoyl-L-glutamate + proton in the cytosol. Imidazolonepropionase (EC 3.5.2.7), encoded by Cutibacterium_acnes_PA_21_1_L1__.RAST.CDS.2296.
- N-Formimidoyl-L-glutamate + Water + proton <-> N-Formyl-L-glutamate + Ammonium in the cytosol. N-Formimino-L-glutamate iminohydrolase (EC 3.5.3.8), encoded by Cutibacterium_acnes_PA_21_1_L1__.RAST.CDS.2295.

Genes: Cutibacterium_acnes_PA_21_1_L1__.RAST.CDS.1524, Cutibacterium_acnes_PA_21_1_L1__.RAST.CDS.2297, Cutibacterium_acnes_PA_21_1_L1__.RAST.CDS.1236, Cutibacterium_acnes_PA_21_1_L1__.RAST.CDS.1357, Cutibacterium_acnes_PA_21_1_L1__.RAST.CDS.1237, Cutibacterium_acnes_PA_21_1_L1__.RAST.CDS.36, Cutibacterium_acnes_PA_21_1_L1__.RAST.CDS.1239, Cutibacterium_acnes_PA_21_1_L1__.RAST.CDS.1482, Cutibacterium_acnes_PA_21_1_L1__.RAST.CDS.1238, Cutibacterium_acnes_PA_21_1_L1__.RAST.CDS.2296, Cutibacterium_acnes_PA_21_1_L1__.RAST.CDS.2295, Cutibacterium_acnes_PA_21_1_L1__.RAST.CDS.2294, Cutibacterium_acnes_PA_21_1_L1__.RAST.CDS.1525, Cutibacterium_acnes_PA_21_1_L1__.RAST.CDS.1210, Cutibacterium_acnes_PA_21_1_L1__.RAST.CDS.1240, Cutibacterium_acnes_PA_21_1_L1__.RAST.CDS.2292, Cutibacterium_acnes_PA_21_1_L1__.RAST.CDS.2293